MapMan bin: Phytohormone action > signalling peptides > CRP (cysteine-rich-peptide) category > EPF/EPFL-peptide activity > EPF-peptide receptor (TMM)
Species: Marchantia polymorpha
Database: MapMan bin assignment (PLAZA 5.0)
Identifier: 11.10.2.3.3
Parent bin: Phytohormone action > signalling peptides > CRP (cysteine-rich-peptide) category > EPF/EPFL-peptide activity

Genes assigned to this bin (1):
- Mapoly0066s0046
